DNA replication - Streptomyces chengbuensis
KEGG pathway sche03030
Organism: Streptomyces chengbuensis (Prokaryotes > Bacteria > Actinomycetota > Streptomyces)
Projected from a reference pathway through KEGG orthologs, so not all of it need apply to this organism.
Class: Genetic Information Processing > Replication and repair

[Genes]
- QRN89_05715: 3'-5' exonuclease [K02342; EC 2.7.7.7]
- QRN89_07430: DEDDh family exonuclease [K02342; EC 2.7.7.7]
- QRN89_27090: 3'-5' exonuclease [K02342; EC 2.7.7.7]
- dnaE (QRN89_08540): (GenBank) DNA polymerase III subunit alpha [K02337; EC 2.7.7.7]
- QRN89_16875: DNA polymerase III subunit gamma and tau [K02343; EC 2.7.7.7]
- QRN89_19230: DNA polymerase III subunit delta' [K02341; EC 2.7.7.7]
- holA (QRN89_11465): (GenBank) DNA polymerase III subunit delta [K02340; EC 2.7.7.7]
- dnaN (QRN89_17690): (GenBank) DNA polymerase III subunit beta [K02338; EC 2.7.7.7]
- dnaB (QRN89_17530): (GenBank) replicative DNA helicase [K02314; EC 5.6.2.3]
- dnaG (QRN89_11050): (GenBank) DNA primase [K02316; EC 2.7.7.101]
- QRN89_17550: single-stranded DNA-binding protein [K03111]
- QRN89_01725: ribonuclease H [K03469; EC 3.1.26.4]
- QRN89_10120: bifunctional RNase H/acid phosphatase [K22316; EC 3.1.26.4, 3.1.3.73]
- QRN89_25980: ribonuclease HII [K03470; EC 3.1.26.4]
- polA (QRN89_08120): (GenBank) DNA polymerase I [K02335; EC 2.7.7.7]
- ligA (QRN89_24555): (GenBank) NAD-dependent DNA ligase LigA [K01972; EC 6.5.1.2]
- ligA (QRN89_32495): (GenBank) NAD-dependent DNA ligase LigA [K01972; EC 6.5.1.2]
